Pentose phosphate pathway in Stutzerimonas stutzeri A1501

Class: Carbohydrate degradation. Proteins placed by automatic annotation (unreviewed entries).

Sub-pathway: D-ribulose 5-phosphate from D-glucose 6-phosphate (oxidative stage)
Step 1 of 3: glucose-6-phosphate dehydrogenase (NADP(+)) (EC 1.1.1.49); glucose-6-phosphate dehydrogenase [NAD(P)(+)] (EC 1.1.1.363). Genes: zwf-3 (PST_0182, A4VFY8), zwf (PST_2329, A4VLY3), zwf (PST_3497, A4VQ74)
  D-glucose 6-phosphate + NADP(+) = 6-phospho-D-glucono-1,5-lactone + NADPH + H(+) [RHEA:15841]
Step 2 of 3: 6-phosphogluconolactonase (EC 3.1.1.31). Genes: pgl (PST_2328, A4VLY2), pgl (PST_3496, A4VQ73)
  6-phospho-D-glucono-1,5-lactone + H2O = 6-phospho-D-gluconate + H(+) [RHEA:12556]
